Pathway: Protein processing in endoplasmic reticulum - Caloenas nicobarica (Nicobar pigeon)
KEGG pathway cnic04141
Organism: Caloenas nicobarica (Nicobar pigeon) (Eukaryotes > Animals > Birds > other Neoaves)
Derived from the reference map by orthology, which does not show that the pathway is active here.
Only part of this genome's gene assignments is listed here.
Class: Genetic Information Processing > Folding, sorting and degradation

## Interactions and regulation (reference wiring, genes placed by orthology)
- SEC13/SEC31A/SEC31B binds SEC23B group (SEC23B, SEC23A, SEC24B, SEC24D, SEC24C, SEC24A) and SAR1A/SAR1B.
- PREB activates SAR1A/SAR1B.
- ERO1A activates P4HB group (P4HB, PDIA4, PDIA6, ERP29, TXNDC5).
- BCAP31 binds the complex of SSR1/SSR2 + SEC61A2 group (SEC61A2, SEC61A1, SEC61B, SEC61G).
- SVIP inhibits UBXN4 group (UBXN4, UBXN2A, UBXN6, NSFL1C) and NPLOC4.
- SVIP binds VCP.
- UBXN4 group binds VCP.
- NPLOC4 binds VCP and UFD1.
- EIF2AK3 phosphorylates EIF2S1.
- EIF2AK3 activates NFE2L2.
- EIF2S1 activates ATF4.
- ATF4 activates DDIT3.
- DDIT3 inhibits BCL2.
- NFE2L2 activates DDIT3.
- WFS1 inhibits ATF6.
- ATF6 activates DDIT3.
- ERN2/ERN1 activates TRAF2 and XBP1.
- TRAF2 activates MAP3K5.
- MAP3K5 activates MAP2K7.
- MAP2K7 activates MAPK10/MAPK8/MAPK9.
- XBP1 activates DDIT3.
- BCL2 inhibits BAK1.
- BAK1 activates CAPN11/CAPN1/135987766 [CAPN2].

## Genes
- OST4 (135987147): dolichyl-diphosphooligosaccharide---protein glycosyltransferase subunit 4 [K00730]
- MOGS (135988272): mannosyl-oligosaccharide glucosidase [K01228; EC 3.2.1.106]
- MAN1A1 (135986605): mannosyl-oligosaccharide alpha-1,2-mannosidase [K01230; EC 3.2.1.113]
- MAN1A2 (135988523): mannosyl-oligosaccharide alpha-1,2-mannosidase [K01230; EC 3.2.1.113]
- MAN1C1 (135997681): mannosyl-oligosaccharide alpha-1,2-mannosidase [K01230; EC 3.2.1.113]
- CAPN11 (135986430): calpain-1 [K01367; EC 3.4.22.52]
- CAPN1 (136000321): calpain-1 [K01367; EC 3.4.22.52]
- BCL2 (135986127): apoptosis regulator Bcl-2 [K02161]
- SKP1 (135993884): S-phase kinase-associated protein 1 [K03094]
- TRAF2 (135996660): TNF receptor-associated factor 2 [K03173; EC 2.3.2.27]
- EIF2S1 (135989189): translation initiation factor 2 subunit 1 [K03237]
- HSPA8 (135998733): heat shock 70kDa protein 1/6/8 [K03283]
- CUL1 (135985090): cullin 1 [K03347]
- 135987766: calpain-2 [K03853; EC 3.4.22.53]
- RBX1 (136000471): E3 ubiquitin-protein ligase RBX1 [K03868; EC 2.3.2.32]
- HSP90AA1 (135989194): molecular chaperone HtpG [K04079]
- ATF4 (135984435): cyclic AMP-dependent transcription factor ATF-4 [K04374]
- MAP3K5 (135986808): mitogen-activated protein kinase kinase kinase 5 [K04426; EC 2.7.11.25]
- MAP2K7 (136000927): mitogen-activated protein kinase kinase 7 [K04431; EC 2.7.12.2]
- MAPK10 (135987959): mitogen-activated protein kinase 8/9/10 (c-Jun N-terminal kinase) [K04440; EC 2.7.11.24]
- MAPK8 (135990614): mitogen-activated protein kinase 8/9/10 (c-Jun N-terminal kinase) [K04440; EC 2.7.11.24]
- MAPK9 (135993717): mitogen-activated protein kinase 8/9/10 (c-Jun N-terminal kinase) [K04440; EC 2.7.11.24]
- DDIT3 (136000597): DNA damage-inducible transcript 3 [K04452]
- 135996123: ubiquilin [K04523]
- UBQLN4 (135999993): ubiquilin [K04523]
- UBQLN1 (136001779): ubiquilin [K04523]
- UBE2J2 (135997540): ubiquitin-conjugating enzyme E2 J2 [K04554; EC 2.3.2.23]
- UBE2G2 (135991378): ubiquitin-conjugating enzyme E2 G2 [K04555; EC 2.3.2.23]
- PRKN (135986993): parkin [K04556; EC 2.3.2.31]
- GANAB (136002874): mannosyl-oligosaccharide alpha-1,3-glucosidase [K05546; EC 3.2.1.207]
- NFE2L2 (135990260): nuclear factor erythroid 2-related factor 2 [K05638]
- UBE2D1 (135990732): ubiquitin-conjugating enzyme E2 D [K06689; EC 2.3.2.23]
- UBE2D2 (135993968): ubiquitin-conjugating enzyme E2 D [K06689; EC 2.3.2.23]
- 135996842: ubiquitin-conjugating enzyme E2 D [K06689; EC 2.3.2.23]
- STT3B (135985656): dolichyl-diphosphooligosaccharide---protein glycosyltransferase [K07151; EC 2.4.99.18]
- STT3A (135998770): dolichyl-diphosphooligosaccharide---protein glycosyltransferase [K07151; EC 2.4.99.18]
- SEC61G (135985749): protein transport protein SEC61 subunit gamma and related proteins [K07342]
- MBTPS2 (135994131): S2P endopeptidase [K07765; EC 3.4.24.85]
- SAR1A (135990867): GTP-binding protein SAR1 [K07953; EC 3.6.5.-]
- SAR1B (135993939): GTP-binding protein SAR1 [K07953; EC 3.6.5.-]
- CANX (135993898): calnexin [K08054]
- PDIA3 (135992730): protein disulfide-isomerase A3 [K08056; EC 5.3.4.1]
- CALR3 (135999288): calreticulin [K08057]
- CALR (136002703): calreticulin [K08057]
- MBTPS1 (135991939): membrane-bound transcription factor site-1 protease [K08653; EC 3.4.21.112]
- ERN2 (135994240): serine/threonine-protein kinase/endoribonuclease IRE1 [K08852; EC 2.7.11.1, 3.1.26.-]
- ERN1 (135996141): serine/threonine-protein kinase/endoribonuclease IRE1 [K08852; EC 2.7.11.1, 3.1.26.-]
- EIF2AK3 (135988075): eukaryotic translation initiation factor 2-alpha kinase 3 [K08860; EC 2.7.11.1]
- XBP1 (135995317): X box-binding protein 1 [K09027]
- ATF6 (135996748): cyclic AMP-dependent transcription factor ATF-6 alpha [K09054]
- SEC61B (135985758): protein transport protein SEC61 subunit beta [K09481]
- HSPH1 (135984599): heat shock protein 110kDa [K09485]
- HSPA4L (135987988): heat shock protein 110kDa [K09485]
- HYOU1 (135998875): hypoxia up-regulated 1 [K09486]
- HSP90B1 (135986434): heat shock protein 90kDa beta [K09487]
- HSPA5 (135996488): endoplasmic reticulum chaperone BiP [K09490; EC 5.6.1.10]
- 135999972: DnaJ homolog subfamily A member 1 [K09502]
- DNAJA1 (136001418): DnaJ homolog subfamily A member 1 [K09502]
- DNAJA2 (135992101): DnaJ homolog subfamily A member 2 [K09503]
- DNAJB1 (136000997): DnaJ homolog subfamily B member 1 [K09507]
- DNAJB2 (135990040): DnaJ homolog subfamily B member 2 [K09508]
- DNAJB11 (135991419): DnaJ homolog subfamily B member 11 [K09517]
- DNAJB12 (135990989): DnaJ homolog subfamily B member 12 [K09518]
- DNAJC1 (135985480): DnaJ homolog subfamily C member 1 [K09521]
- DNAJC3 (136000328): DnaJ homolog subfamily C member 3 [K09523]
- DNAJC5B (135985896): DnaJ homolog subfamily C member 5 [K09525]
- DNAJC5G (135987072): DnaJ homolog subfamily C member 5 [K09525]
- DNAJC5 (135994633): DnaJ homolog subfamily C member 5 [K09525]
- DNAJC10 (135990166): DnaJ homolog subfamily C member 10 [K09530; EC 1.8.4.-]
- SEC63 (135987617): translocation protein SEC63 [K09540]
- CRYAA (135999773): crystallin, alpha A [K09541]
- CRYAB (135998744): crystallin, alpha B [K09542]
- BAG1 (135985433): BCL2-associated athanogene 1 [K09555]
- BAG2 (135987060): BCL2-associated athanogene 2 [K09556]
- STUB1 (135994610): STIP1 homology and U-box containing protein 1 [K09561; EC 2.3.2.27]
- P4HB (135996157): protein disulfide-isomerase A1 [K09580; EC 5.3.4.1]
- PDIA4 (135985536): protein disulfide-isomerase A4 [K09582; EC 5.3.4.1]
- PDIA6 (135987331): protein disulfide-isomerase A6 [K09584; EC 5.3.4.1]
- ERP29 (135995275): endoplasmic reticulum protein 29 [K09586]
- LMAN1 (136002382): lectin, mannose-binding 1 [K10080]
- LMAN2 (135993901): lectin, mannose-binding 2 [K10082]
- EDEM1 (135992894): ER degradation enhancer, mannosidase alpha-like 1 [K10084]
- EDEM2 (135994955): ER degradation enhancer, mannosidase alpha-like 2 [K10085]
- EDEM3 (135996755): ER degradation enhancer, mannosidase alpha-like 3 [K10086]
- OS9 (136000559): protein OS-9 [K10088]
- FBXO2 (135997332): F-box protein 2 [K10099]
- FBXO6 (135997330): F-box protein 6 [K10100]
- UBE2G1 (135995587): ubiquitin-conjugating enzyme E2 G1 [K10575; EC 2.3.2.23]
- UBE2J1 (135986974): ubiquitin-conjugating enzyme E2 J1 [K10578; EC 2.3.2.23]
- UBE4B (135997484): ubiquitin conjugation factor E4 B [K10597; EC 2.3.2.27]
- SYVN1 (136000326): E3 ubiquitin-protein ligase synoviolin [K10601; EC 2.3.2.27]
- AMFR (135992174): E3 ubiquitin-protein ligase AMFR [K10636; EC 2.3.2.36]
- MARCHF6 (135984910): E3 ubiquitin-protein ligase MARCH6 [K10661; EC 2.3.2.27]
- RNF185 (135995091): E3 ubiquitin-protein ligase RNF5/185 [K10666; EC 2.3.2.27]
- RAD23B (136001836): UV excision repair protein RAD23 [K10839]
- RAD23A (136002705): UV excision repair protein RAD23 [K10839]
- ERO1A (135989139): ERO1-like protein alpha [K10950; EC 1.8.4.-]
- SEC61A2 (135987995): protein transport protein SEC61 subunit alpha [K10956]
- SEC61A1 (135993237): protein transport protein SEC61 subunit alpha [K10956]
- DERL1 (135985274): Derlin-1 [K11519]
- UGGT2 (135986033): UDP-glucose:glycoprotein glucosyltransferase [K11718; EC 2.4.1.-]
- UGGT1 (135991335): UDP-glucose:glycoprotein glucosyltransferase [K11718; EC 2.4.1.-]
- ATXN3 (135989874): ataxin-3 [K11863; EC 3.4.22.-]
- SEC62 (135991439): translocation protein SEC62 [K12275]
- RPN1 (135993201): dolichyl-diphosphooligosaccharide---protein glycosyltransferase subunit 1 (ribophorin I) [K12666]
- RPN2 (135994923): dolichyl-diphosphooligosaccharide---protein glycosyltransferase subunit 2 (ribophorin II) [K12667]
- DAD1 (135998082): dolichyl-diphosphooligosaccharide---protein glycosyltransferase subunit DAD1/OST2 [K12668]
- DDOST (135997345): dolichyl-diphosphooligosaccharide---protein glycosyltransferase subunit DDOST/WBP1 [K12670]
- SSR1 (135985524): translocon-associated protein subunit alpha [K13249]
- SSR2 (136000067): translocon-associated protein subunit beta [K13250]
- VCP (136001454): transitional endoplasmic reticulum ATPase [K13525]
- YOD1 (135997091): ubiquitin thioesterase OTU1 [K13719; EC 3.1.2.-]
- TXNDC5 (135984913): thioredoxin domain-containing protein 5 [K13984; EC 5.3.4.1]
- DERL3 (135995270): Derlin-2/3 [K13989]
- DERL2 (135995631): Derlin-2/3 [K13989]
- CKAP4 (135984426): cytoskeleton-associated protein 4 [K13999]
- RRBP1 (135987184): ribosome-binding protein 1 [K14000]
- SIL1 (135993868): nucleotide exchange factor SIL1 [K14001]
- PREB (135987144): prolactin regulatory element-binding protein [K14003]
- SEC13 (135993000): protein transport protein SEC13 [K14004]
- SEC31A (135988706): protein transport protein SEC31 [K14005]
- SEC31B (135991191): protein transport protein SEC31 [K14005]
- SEC23B (135986861): protein transport protein SEC23 [K14006]
- SEC23A (135988879): protein transport protein SEC23 [K14006]
- SEC24B (135988198): protein transport protein SEC24 [K14007]
- SEC24D (135988411): protein transport protein SEC24 [K14007]
- SEC24C (135990818): protein transport protein SEC24 [K14007]
- SEC24A (135993865): protein transport protein SEC24 [K14007]
- ERLEC1 (135987485): endoplasmic reticulum lectin 1 [K14008]
- BCAP31 (135999771): B-cell receptor-associated protein 31 [K14009]
- TRAM1 (135985538): translocating chain-associated membrane protein 1 [K14010]
- UBXN6 (135999002): UBX domain-containing protein 6 [K14011]
- NSFL1C (135994828): UBX domain-containing protein 1 [K14012]
- SVIP (135989627): small VCP/p97-interacting protein [K14014]
- NPLOC4 (135996137): nuclear protein localization protein 4 [K14015]
- UFD1 (135995198): ubiquitin fusion degradation protein 1 [K14016]
- PLAA (136001783): phospholipase A-2-activating protein [K14018]
- WFS1 (135988605): wolfamin [K14020]
- BAK1 (135996996): Bcl-2 homologous antagonist/killer [K14021]
- SELENOS (135992487): selenoprotein S [K14025]
- SEL1L (135989400): SEL1 protein [K14026]
- HERPUD1 (135992074): homocysteine-responsive endoplasmic reticulum-resident ubiquitin-like domain member 1 protein [K14027]
- TUSC3 (135988160): dolichyl-diphosphooligosaccharide---protein glycosyltransferase subunit MAGT1/TUSC3 [K19478]
- MAGT1 (135993333): dolichyl-diphosphooligosaccharide---protein glycosyltransferase subunit MAGT1/TUSC3 [K19478]
- MAN1B1 (135996585): endoplasmic reticulum Man9GlcNAc2 1,2-alpha-mannosidase [K23741; EC 3.2.1.209]
- UBXN4 (135990335): UBX domain-containing protein 1/4 [K24348]
- UBXN2A (135986843): UBX domain-containing protein 2A [K24349]
- OSTC (135988344): oligosaccharyltransferase complex subunit OSTC [K26501]
- TMEM258 (135989454): transmembrane protein 258 [K26502]
- KRTCAP2 (136000088): dolichyl-diphosphooligosaccharide--protein glycosyltransferase subunit KCP2 [K28202]
